One subsystem of Gut microbiome atlas model msp_1120, a genome-scale metabolic model of unclassified Roseburia (metagenomic species pangenome msp_1120): 5 reactions.
The model file names no subsystems; reactions are grouped by the subsystem or pathway that their identifiers have in BiGG, VMH, KEGG or MetaCyc, so a group may be only a fragment of its pathway.

reaction | equation | compartment | EC | gene rule | PMID
L-Leucine:2-oxoglutarate aminotransferase | 2-Oxoglutarate + L-Leucine <-> L-Glutamate + 4MOP | cytosol | 2.6.1.42, 2.6.1.6, 2.6.1.67 | - | -
L-Valine:2-oxoglutarate aminotransferase | 2-Oxoglutarate + L-Valine <-> L-Glutamate + 3-Methyl-2-oxobutanoate | cytosol | 2.6.1.42, 2.6.1.6 | - | -
L-Isoleucine:2-oxoglutarate aminotransferase | 2-Oxoglutarate + L-Isoleucine <-> L-Glutamate + 3MOP | cytosol | 2.6.1.42 | - | -
Propanoyl-CoA:carbon-dioxide ligase (ADP-forming) | ATP + Propionyl-CoA + H2CO3 -> ADP + Phosphate + H+ + D-methylmalonyl-CoA | cytosol | 6.4.1.3 | - | -
(S)-Methylmalonate semialdehyde:NAD+ oxidoreductase | H2O + NAD + 3-Oxo-2-methylpropanoate -> NADH + 2 H+ + Methylmalonate | cytosol | 1.2.1.3 | - | -

Subsystem: Valine, leucine and isoleucine degradation